# Protein biosynthesis > translation initiation > Pre-Initiation Complex (PIC) module > eIF3 mRNA-to-PIC binding complex > component eIF3i

Organism: Zoysia japonica ssp. nagirizaki
Source: MapMan bin assignment (PLAZA 5.0)

Genes assigned to this bin (2):
- Zjn_sc00148.1.g00860.1.sm.mkhc
- Zjn_sc00051.1.g01960.1.sm.mkhc

Identifier: 17.4.1.3.9
Parent bin: Protein biosynthesis > translation initiation > Pre-Initiation Complex (PIC) module > eIF3 mRNA-to-PIC binding complex
